Organism: Triticum turgidum
Source: MapMan bin assignment (PLAZA 5.0)

Complexes (101):
TRITD1Av1G034270, TRITD1Av1G205320, TRITD1Av1G205330, TRITD1Av1G216680, TRITD1Bv1G195040, TRITD1Bv1G205580, TRITD2Av1G043710, TRITD2Av1G061400, TRITD2Av1G064670, TRITD2Av1G086070, TRITD2Av1G132240, TRITD2Av1G222080, TRITD2Bv1G057760, TRITD2Bv1G078270, TRITD2Bv1G088110, TRITD2Bv1G091250, TRITD2Bv1G118640, TRITD2Bv1G184190, TRITD3Av1G020780, TRITD3Av1G039130, TRITD3Av1G053910, TRITD3Av1G067360, TRITD3Av1G081910, TRITD3Av1G131180, TRITD3Av1G169180,
TRITD3Av1G218480, TRITD3Av1G230730, TRITD3Av1G277150, TRITD3Av1G277830, TRITD3Bv1G048150, TRITD3Bv1G086740, TRITD3Bv1G116520, TRITD3Bv1G147900, TRITD3Bv1G160320, TRITD3Bv1G212450, TRITD3Bv1G217430, TRITD3Bv1G273480, TRITD3Bv1G274130, TRITD4Av1G006780, TRITD4Av1G020540, TRITD4Av1G113250, TRITD4Av1G160640, TRITD4Av1G183210, TRITD4Av1G202130, TRITD4Av1G251120, TRITD4Bv1G003530, TRITD4Bv1G022560, TRITD4Bv1G022600, TRITD4Bv1G043770, TRITD4Bv1G095470,
TRITD4Bv1G149910, TRITD4Bv1G167380, TRITD4Bv1G194710, TRITD5Av1G000220, TRITD5Av1G030510, TRITD5Av1G053870, TRITD5Av1G143950, TRITD5Av1G149890, TRITD5Av1G215480, TRITD5Av1G216060, TRITD5Av1G222440, TRITD5Av1G245890, TRITD5Bv1G000760, TRITD5Bv1G030090, TRITD5Bv1G115310, TRITD5Bv1G133800, TRITD5Bv1G211900, TRITD5Bv1G212890, TRITD5Bv1G221550, TRITD6Av1G013140, TRITD6Av1G023580, TRITD6Av1G052790, TRITD6Av1G083080, TRITD6Av1G158430, TRITD6Av1G171460,
TRITD6Av1G214370, TRITD6Av1G221140, TRITD6Av1G226960, TRITD6Bv1G019850, TRITD6Bv1G032470, TRITD6Bv1G064890, TRITD6Bv1G086760, TRITD6Bv1G144860, TRITD6Bv1G158460, TRITD6Bv1G213060, TRITD6Bv1G221950, TRITD7Av1G011760, TRITD7Av1G011770, TRITD7Av1G040510, TRITD7Av1G118930, TRITD7Av1G169360, TRITD7Av1G174230, TRITD7Av1G207620, TRITD7Av1G253770, TRITD7Bv1G014050, TRITD7Bv1G098280, TRITD7Bv1G126440, TRITD7Bv1G131120, TRITD7Bv1G146810, TRITD7Bv1G161460,
TRITD7Bv1G206370

Regulation (13):
TRITD1Av1G198030, TRITD1Bv1G187480, TRITD2Av1G020050, TRITD2Av1G150020, TRITD2Av1G238660, TRITD2Bv1G026870, TRITD2Bv1G127210, TRITD2Bv1G200230, TRITD6Av1G132690, TRITD6Bv1G125850, TRITD7Av1G138900, TRITD7Bv1G094870, TRITD7Bv1G185330

MapMan bin: Vesicle trafficking > post-Golgi trafficking > target membrane fusion
Identifier: 22.3.5
Parent bin: Vesicle trafficking > post-Golgi trafficking
Child terms with annotated genes: Vesicle trafficking > post-Golgi trafficking > target membrane fusion > membrane fusion complexes (101); Vesicle trafficking > post-Golgi trafficking > target membrane fusion > regulation (13)
